# Coenzyme metabolism > chlorophyll metabolism > chlorophyll biosynthesis > magnesium-chelatase complex > component CHLD

Organism: Aegilops tauschii
Source: MapMan bin assignment (PLAZA 5.0)

Genes assigned to this bin (1):
- AET5Gv21081500

Identifier: 7.13.1.1.1
Parent bin: Coenzyme metabolism > chlorophyll metabolism > chlorophyll biosynthesis > magnesium-chelatase complex
